Organism: Malus domestica
Source: PlantRegMap
Method: promoter scan with the factor's binding motif, no further support

Genes with the motif in their promoter (1071):
MDP0000850995, MDP0000120328, MDP0000495127, MDP0000122955, MDP0000179353, MDP0000142241, MDP0000143441, MDP0000157506, MDP0000134878, MDP0000361214, MDP0000183712, MDP0000433971, MDP0000572781, MDP0000480546, MDP0000206256, MDP0000233667, MDP0000138677, MDP0000204548, MDP0000222723, MDP0000712666, MDP0000133436, MDP0000265527, MDP0000578458, MDP0000245808, MDP0000304159,
MDP0000267707, MDP0000216281, MDP0000942125, MDP0000186497, MDP0000177041, MDP0000168595, MDP0000133334, MDP0000459816, MDP0000190504, MDP0000298668, MDP0000236430, MDP0000362305, MDP0000800550, MDP0000172597, MDP0000235028, MDP0000226149, MDP0000217331, MDP0000889931, MDP0000264827, MDP0000318032, MDP0000221075, MDP0000174597, MDP0000314394, MDP0000189794, MDP0000174729,
MDP0000227692, MDP0000322240, MDP0000756709, MDP0000196325, MDP0000207322, MDP0000259112, MDP0000617417, MDP0000226653, MDP0000193449, MDP0000161177, MDP0000213874, MDP0000214257, MDP0000197166, MDP0000361333, MDP0000663970, MDP0000861026, MDP0000679336, MDP0000528243, MDP0000142810, MDP0000428049, MDP0000178172, MDP0000239885, MDP0000121821, MDP0000200718, MDP0000677445,
MDP0000269053, MDP0000231002, MDP0000520335, MDP0000251657, MDP0000869524, MDP0000165170, MDP0000257820, MDP0000200970, MDP0000720039, MDP0000477424, MDP0000405355, MDP0000544555, MDP0000191805, MDP0000207690, MDP0000219627, MDP0000181436, MDP0000324991, MDP0000422690, MDP0000222975, MDP0000814697, MDP0000796276, MDP0000466557, MDP0000249858, MDP0000292227, MDP0000130613,
MDP0000120025, MDP0000354371, MDP0000744636, MDP0000575394, MDP0000181844, MDP0000175680, MDP0000880313, MDP0000510539, MDP0000215367, MDP0000132548, MDP0000545213, MDP0000207398, MDP0000183630, MDP0000255857, MDP0000152386, MDP0000271970, MDP0000126528, MDP0000248164, MDP0000301638, MDP0000607144, MDP0000283455, MDP0000300669, MDP0000204408, MDP0000182177, MDP0000858559,
MDP0000251161, MDP0000306749, MDP0000358088, MDP0000196387, MDP0000762034, MDP0000936992, MDP0000358888, MDP0000045645, MDP0000952177, MDP0000293776, MDP0000759922, MDP0000200518, MDP0000232743, MDP0000170583, MDP0000365840, MDP0000145104, MDP0000272485, MDP0000269830, MDP0000359307, MDP0000179121, MDP0000138071, MDP0000377291, MDP0000164582, MDP0000158780, MDP0000134109,
MDP0000600651, MDP0000346891, MDP0000943275, MDP0000202311, MDP0000286153, MDP0000292260, MDP0000189790, MDP0000202555, MDP0000192830, MDP0000480567, MDP0000300363, MDP0000912917, MDP0000302686, MDP0000164478, MDP0000225255, MDP0000829503, MDP0000138065, MDP0000313081, MDP0000839035, MDP0000913928, MDP0000326004, MDP0000208471, MDP0000640518, MDP0000188700, MDP0000651801,
MDP0000139886, MDP0000123499, MDP0000268093, MDP0000339327, MDP0000270110, MDP0000212255, MDP0000529287, MDP0000231100, MDP0000303269, MDP0000127641, MDP0000168994, MDP0000713042, MDP0000169563, MDP0000880306, MDP0000265643, MDP0000635740, MDP0000129088, MDP0000197025, MDP0000269763, MDP0000306700, MDP0000163811, MDP0000311594, MDP0000163567, MDP0000186401, MDP0000191792,
MDP0000176373, MDP0000317970, MDP0000253891, MDP0000256806, MDP0000607654, MDP0000834642, MDP0000132431, MDP0000266449, MDP0000656078, MDP0000127085, MDP0000570956, MDP0000147470, MDP0000233315, MDP0000199792, MDP0000254859, MDP0000148975, MDP0000247578, MDP0000127122, MDP0000294789, MDP0000129374, MDP0000137075, MDP0000157352, MDP0000218396, MDP0000789056, MDP0000186322,
MDP0000187908, MDP0000312564, MDP0000936522, MDP0000421665, MDP0000548529, MDP0000260819, MDP0000234847, MDP0000756650, MDP0000240828, MDP0000161661, MDP0000340025, MDP0000301474, MDP0000889675, MDP0000151462, MDP0000130255, MDP0000504522, MDP0000157130, MDP0000628996, MDP0000204933, MDP0000684216, MDP0000160102, MDP0000277205, MDP0000165052, MDP0000830588, MDP0000168543,
MDP0000256961, MDP0000130786, MDP0000126009, MDP0000124008, MDP0000130716, MDP0000893506, MDP0000748886, MDP0000374738, MDP0000912081, MDP0000827385, MDP0000276952, MDP0000281358, MDP0000119433, MDP0000279491, MDP0000270950, MDP0000180825, MDP0000162816, MDP0000145183, MDP0000146276, MDP0000778201, MDP0000925092, MDP0000410417, MDP0000206554, MDP0000215991, MDP0000320608,
MDP0000187261, MDP0000309313, MDP0000170859, MDP0000847948, MDP0000578737, MDP0000296553, MDP0000153663, MDP0000289266, MDP0000170744, MDP0000236820, MDP0000119345, MDP0000155799, MDP0000278972, MDP0000471105, MDP0000257497, MDP0000518858, MDP0000765050, MDP0000385730, MDP0000681201, MDP0000871101, MDP0000208874, MDP0000319854, MDP0000298545, MDP0000602146, MDP0000315531,
MDP0000273384, MDP0000302757, MDP0000264421, MDP0000319124, MDP0000245453, MDP0000131597, MDP0000285845, MDP0000412192, MDP0000120181, MDP0000234881, MDP0000256392, MDP0000608722, MDP0000144510, MDP0000770800, MDP0000484559, MDP0000178596, MDP0000193206, MDP0000361550, MDP0000252036, MDP0000354576, MDP0000191389, MDP0000785448, MDP0000213302, MDP0000579643, MDP0000899469,
MDP0000156337, MDP0000225643, MDP0000199958, MDP0000133853, MDP0000623588, MDP0000282409, MDP0000320025, MDP0000687738, MDP0000199602, MDP0000306488, MDP0000296468, MDP0000273436, MDP0000344901, MDP0000931034, MDP0000557876, MDP0000132668, MDP0000356657, MDP0000361876, MDP0000084955, MDP0000197975, MDP0000788170, MDP0000176154, MDP0000177235, MDP0000349573, MDP0000175159,
MDP0000253200, MDP0000553278, MDP0000711254, MDP0000659853, MDP0000231156, MDP0000898556, MDP0000313957, MDP0000191032, MDP0000225231, MDP0000844211, MDP0000865059, MDP0000540373, MDP0000123186, MDP0000227143, MDP0000119699, MDP0000865703, MDP0000161955, MDP0000197825, MDP0000796985, MDP0000374183, MDP0000149018, MDP0000316172, MDP0000497724, MDP0000757787, MDP0000357370,
MDP0000199559, MDP0000305073, MDP0000928830, MDP0000264184, MDP0000221966, MDP0000306353, MDP0000150429, MDP0000304239, MDP0000130707, MDP0000282558, MDP0000277502, MDP0000145072, MDP0000212512, MDP0000494336, MDP0000125601, MDP0000222633, MDP0000167309, MDP0000585849, MDP0000314133, MDP0000243840, MDP0000493881, MDP0000808664, MDP0000885990, MDP0000435532, MDP0000285002,
MDP0000212472, MDP0000177497, MDP0000208403, MDP0000246184, MDP0000746482, MDP0000250895, MDP0000463398, MDP0000232306, MDP0000304597, MDP0000303300, MDP0000181649, MDP0000173667, MDP0000909752, MDP0000281535, MDP0000123650, MDP0000359486, MDP0000295886, MDP0000863900, MDP0000163467, MDP0000302532, MDP0000193128, MDP0000296288, MDP0000284271, MDP0000120188, MDP0000316680,
MDP0000254317, MDP0000378930, MDP0000291502, MDP0000715239, MDP0000148817, MDP0000718341, MDP0000596998, MDP0000769681, MDP0000266694, MDP0000225663, MDP0000616831, MDP0000184252, MDP0000127844, MDP0000223631, MDP0000250118, MDP0000187582, MDP0000287530, MDP0000276970, MDP0000316694, MDP0000309040, MDP0000318495, MDP0000154813, MDP0000411834, MDP0000127450, MDP0000361542,
MDP0000191201, MDP0000295782, MDP0000551320, MDP0000248462, MDP0000205364, MDP0000788505, MDP0000679420, MDP0000541877, MDP0000292400, MDP0000288251, MDP0000132498, MDP0000800756, MDP0000271556, MDP0000793295, MDP0000829076, MDP0000736058, MDP0000517407, MDP0000206133, MDP0000290337, MDP0000846861, MDP0000770205, MDP0000388226, MDP0000937454, MDP0000119886, MDP0000299555,
MDP0000127442, MDP0000321436, MDP0000866499, MDP0000305066, MDP0000121207, MDP0000216688, MDP0000602911, MDP0000314244, MDP0000320717, MDP0000220433, MDP0000287486, MDP0000759010, MDP0000789642, MDP0000703621, MDP0000437664, MDP0000680042, MDP0000208849, MDP0000895343, MDP0000213404, MDP0000142013, MDP0000478638, MDP0000218793, MDP0000219984, MDP0000236018, MDP0000275564,
MDP0000368163, MDP0000262114, MDP0000286029, MDP0000742911, MDP0000257668, MDP0000347544, MDP0000180736, MDP0000309329, MDP0000201148, MDP0000233260, MDP0000141678, MDP0000392194, MDP0000233540, MDP0000282827, MDP0000262768, MDP0000181311, MDP0000373196, MDP0000169398, MDP0000501518, MDP0000647595, MDP0000214919, MDP0000699851, MDP0000295182, MDP0000668490, MDP0000848732,
MDP0000449304, MDP0000192236, MDP0000206263, MDP0000512466, MDP0000301376, MDP0000401049, MDP0000555468, MDP0000444367, MDP0000146868, MDP0000250071, MDP0000233529, MDP0000309622, MDP0000194893, MDP0000532061, MDP0000524893, MDP0000202883, MDP0000893254, MDP0000610843, MDP0000217128, MDP0000628535, MDP0000430045, MDP0000308332, MDP0000829621, MDP0000941476, MDP0000092987,
MDP0000198482, MDP0000305859, MDP0000678359, MDP0000213704, MDP0000151273, MDP0000263562, MDP0000327004, MDP0000310936, MDP0000274944, MDP0000258379, MDP0000782882, MDP0000681569, MDP0000127586, MDP0000307178, MDP0000163390, MDP0000182585, MDP0000792463, MDP0000341601, MDP0000144086, MDP0000299376, MDP0000149476, MDP0000818940, MDP0000215279, MDP0000693024, MDP0000707092,
MDP0000142240, MDP0000219774, MDP0000438931, MDP0000205940, MDP0000189848, MDP0000266857, MDP0000200921, MDP0000255267, MDP0000272655, MDP0000155965, MDP0000155221, MDP0000208929, MDP0000227115, MDP0000300484, MDP0000679786, MDP0000221477, MDP0000221374, MDP0000177944, MDP0000320360, MDP0000533378, MDP0000807856, MDP0000179291, MDP0000253115, MDP0000301382, MDP0000416146,
MDP0000946260, MDP0000638870, MDP0000638196, MDP0000218460, MDP0000469256, MDP0000190067, MDP0000307728, MDP0000170428, MDP0000182835, MDP0000522094, MDP0000358078, MDP0000263978, MDP0000283879, MDP0000500542, MDP0000424881, MDP0000255559, MDP0000212039, MDP0000302583, MDP0000500159, MDP0000221714, MDP0000120299, MDP0000152058, MDP0000842096, MDP0000220012, MDP0000139113,
MDP0000131808, MDP0000950137, MDP0000137325, MDP0000944874, MDP0000310177, MDP0000295812, MDP0000821787, MDP0000545274, MDP0000333135, MDP0000424231, MDP0000166019, MDP0000597087, MDP0000832994, MDP0000263576, MDP0000132529, MDP0000225849, MDP0000131669, MDP0000307187, MDP0000719386, MDP0000214283, MDP0000252638, MDP0000228733, MDP0000167495, MDP0000122904, MDP0000175621,
MDP0000225340, MDP0000204713, MDP0000876791, MDP0000152448, MDP0000274319, MDP0000320226, MDP0000879026, MDP0000311934, MDP0000811801, MDP0000263959, MDP0000472864, MDP0000270535, MDP0000188304, MDP0000182082, MDP0000166117, MDP0000551048, MDP0000199846, MDP0000821933, MDP0000254770, MDP0000137991, MDP0000299388, MDP0000852663, MDP0000316491, MDP0000716151, MDP0000410264,
MDP0000595295, MDP0000305094, MDP0000699574, MDP0000839736, MDP0000212144, MDP0000864969, MDP0000178402, MDP0000363287, MDP0000878830, MDP0000522996, MDP0000286637, MDP0000194844, MDP0000330348, MDP0000264122, MDP0000766130, MDP0000286448, MDP0000815832, MDP0000122522, MDP0000136727, MDP0000530786, MDP0000183207, MDP0000255273, MDP0000140000, MDP0000137872, MDP0000242599,
MDP0000243369, MDP0000768504, MDP0000902193, MDP0000186423, MDP0000413403, MDP0000140341, MDP0000885534, MDP0000204521, MDP0000178806, MDP0000690232, MDP0000253523, MDP0000294642, MDP0000734533, MDP0000128463, MDP0000404948, MDP0000734649, MDP0000641747, MDP0000295971, MDP0000304816, MDP0000244216, MDP0000706697, MDP0000168498, MDP0000151973, MDP0000310335, MDP0000121345,
MDP0000221697, MDP0000395101, MDP0000198547, MDP0000150871, MDP0000279434, MDP0000242959, MDP0000495694, MDP0000847026, MDP0000793089, MDP0000231163, MDP0000320696, MDP0000374181, MDP0000129445, MDP0000291678, MDP0000122215, MDP0000140994, MDP0000227977, MDP0000249752, MDP0000219509, MDP0000758053, MDP0000146076, MDP0000289955, MDP0000323950, MDP0000290896, MDP0000127426,
MDP0000207937, MDP0000377422, MDP0000204896, MDP0000168238, MDP0000163453, MDP0000121454, MDP0000894176, MDP0000602932, MDP0000120172, MDP0000316397, MDP0000152368, MDP0000504308, MDP0000211373, MDP0000294564, MDP0000162598, MDP0000197677, MDP0000190809, MDP0000261902, MDP0000146133, MDP0000171170, MDP0000266049, MDP0000251524, MDP0000470688, MDP0000197484, MDP0000593249,
MDP0000319474, MDP0000165660, MDP0000162592, MDP0000218397, MDP0000142227, MDP0000270524, MDP0000281268, MDP0000839291, MDP0000163032, MDP0000135386, MDP0000232647, MDP0000336343, MDP0000523718, MDP0000231364, MDP0000296123, MDP0000136463, MDP0000301101, MDP0000313741, MDP0000312258, MDP0000285227, MDP0000222270, MDP0000181971, MDP0000220741, MDP0000193401, MDP0000312433,
MDP0000251419, MDP0000250866, MDP0000264406, MDP0000249616, MDP0000303750, MDP0000287897, MDP0000656898, MDP0000906354, MDP0000120762, MDP0000318068, MDP0000274583, MDP0000289392, MDP0000722559, MDP0000689484, MDP0000139458, MDP0000671903, MDP0000214401, MDP0000584893, MDP0000269393, MDP0000650487, MDP0000132610, MDP0000296100, MDP0000951203, MDP0000153237, MDP0000156351,
MDP0000871016, MDP0000396714, MDP0000390121, MDP0000498460, MDP0000202623, MDP0000223153, MDP0000119432, MDP0000259057, MDP0000146812, MDP0000356241, MDP0000138502, MDP0000419841, MDP0000951799, MDP0000780338, MDP0000338651, MDP0000729657, MDP0000263046, MDP0000370825, MDP0000296459, MDP0000195161, MDP0000771693, MDP0000206718, MDP0000315574, MDP0000136670, MDP0000662756,
MDP0000227067, MDP0000298879, MDP0000907164, MDP0000314073, MDP0000352799, MDP0000441017, MDP0000298304, MDP0000480994, MDP0000265899, MDP0000308285, MDP0000197722, MDP0000158089, MDP0000281804, MDP0000269836, MDP0000178582, MDP0000475741, MDP0000178270, MDP0000700350, MDP0000249184, MDP0000120547, MDP0000321946, MDP0000224925, MDP0000461913, MDP0000654592, MDP0000333405,
MDP0000656257, MDP0000164415, MDP0000222416, MDP0000250936, MDP0000943270, MDP0000171374, MDP0000558889, MDP0000138086, MDP0000648216, MDP0000264535, MDP0000166372, MDP0000302739, MDP0000213278, MDP0000224068, MDP0000454710, MDP0000430242, MDP0000151410, MDP0000206206, MDP0000904071, MDP0000894041, MDP0000260377, MDP0000155094, MDP0000140568, MDP0000309784, MDP0000136111,
MDP0000194286, MDP0000233934, MDP0000645780, MDP0000314934, MDP0000577829, MDP0000271200, MDP0000216549, MDP0000121743, MDP0000187897, MDP0000528781, MDP0000690272, MDP0000535058, MDP0000138081, MDP0000234006, MDP0000264059, MDP0000951190, MDP0000156652, MDP0000292435, MDP0000635733, MDP0000859313, MDP0000271797, MDP0000705053, MDP0000161510, MDP0000215359, MDP0000164113,
MDP0000304527, MDP0000200990, MDP0000131004, MDP0000476097, MDP0000120376, MDP0000203079, MDP0000158937, MDP0000853441, MDP0000945834, MDP0000250602, MDP0000171430, MDP0000250487, MDP0000241462, MDP0000289630, MDP0000215281, MDP0000302513, MDP0000304289, MDP0000214723, MDP0000801478, MDP0000273653, MDP0000822664, MDP0000224106, MDP0000816544, MDP0000951795, MDP0000256000,
MDP0000505386, MDP0000279204, MDP0000628106, MDP0000309667, MDP0000130060, MDP0000119547, MDP0000302933, MDP0000237955, MDP0000206335, MDP0000141403, MDP0000196515, MDP0000134087, MDP0000333129, MDP0000172356, MDP0000345090, MDP0000233070, MDP0000813713, MDP0000150602, MDP0000680575, MDP0000306215, MDP0000746652, MDP0000778575, MDP0000152340, MDP0000223875, MDP0000242322,
MDP0000230980, MDP0000220100, MDP0000490149, MDP0000505290, MDP0000155194, MDP0000215270, MDP0000349799, MDP0000294699, MDP0000119364, MDP0000154184, MDP0000280385, MDP0000890680, MDP0000221672, MDP0000269497, MDP0000936345, MDP0000150587, MDP0000173360, MDP0000815376, MDP0000292367, MDP0000243982, MDP0000319153, MDP0000161619, MDP0000257355, MDP0000330296, MDP0000759612,
MDP0000899377, MDP0000123555, MDP0000161525, MDP0000258387, MDP0000130738, MDP0000125143, MDP0000186459, MDP0000296534, MDP0000268037, MDP0000191171, MDP0000254177, MDP0000373848, MDP0000583744, MDP0000210012, MDP0000282682, MDP0000240515, MDP0000205570, MDP0000304372, MDP0000243622, MDP0000200426, MDP0000315158, MDP0000413509, MDP0000206973, MDP0000405668, MDP0000908370,
MDP0000276932, MDP0000609318, MDP0000131570, MDP0000127625, MDP0000248504, MDP0000778056, MDP0000124608, MDP0000481317, MDP0000199241, MDP0000157127, MDP0000197511, MDP0000264631, MDP0000245324, MDP0000189292, MDP0000280485, MDP0000916385, MDP0000202669, MDP0000378203, MDP0000179150, MDP0000704686, MDP0000336462, MDP0000269476, MDP0000942148, MDP0000202130, MDP0000211803,
MDP0000638244, MDP0000320438, MDP0000296717, MDP0000270651, MDP0000129775, MDP0000188877, MDP0000402429, MDP0000913661, MDP0000341657, MDP0000145533, MDP0000181669, MDP0000357064, MDP0000303765, MDP0000869126, MDP0000263016, MDP0000854437, MDP0000146863, MDP0000134680, MDP0000211143, MDP0000947338, MDP0000209470

Regulon: MDP0000197330 targets
